Fatty acid beta-oxidation in Elysia chlorotica

Class: Lipid metabolism. Proteins placed by automatic annotation (unreviewed entries).

Member: carnitine O-palmitoyltransferase (EC 2.3.1.21). Genes: EGW08_001371 (A0A3S1AFX5)
  (R)-carnitine + hexadecanoyl-CoA = O-hexadecanoyl-(R)-carnitine + CoA [RHEA:12661]
Member: enoyl-CoA hydratase (EC 4.2.1.17); long-chain-3-hydroxyacyl-CoA dehydrogenase (EC 1.1.1.211). Genes: EGW08_003391 (A0A433U4U2)
  a (3S)-3-hydroxyacyl-CoA = a (2E)-enoyl-CoA + H2O [RHEA:16105]
  a 4-saturated-(3S)-3-hydroxyacyl-CoA = a (3E)-enoyl-CoA + H2O [RHEA:20724]
  (3S)-hydroxyhexadecanoyl-CoA + NAD(+) = 3-oxohexadecanoyl-CoA + NADH + H(+) [RHEA:31159]
  (3S)-hydroxydecanoyl-CoA + NAD(+) = 3-oxodecanoyl-CoA + NADH + H(+) [RHEA:31187]
  (3S)-hydroxyoctanoyl-CoA + NAD(+) = 3-oxooctanoyl-CoA + NADH + H(+) [RHEA:31195]
  (3S)-hydroxyhexadecanoyl-CoA = (2E)-hexadecenoyl-CoA + H2O [RHEA:31163]
  (3S)-3-hydroxydodecanoyl-CoA + NAD(+) = 3-oxododecanoyl-CoA + NADH + H(+) [RHEA:31179]
  (3S)-hydroxytetradecanoyl-CoA + NAD(+) = 3-oxotetradecanoyl-CoA + NADH + H(+) [RHEA:31167]
  (3S)-hydroxyoctanoyl-CoA = (2E)-octenoyl-CoA + H2O [RHEA:31199]
  (3S)-3-hydroxydodecanoyl-CoA = (2E)-dodecenoyl-CoA + H2O [RHEA:31075]
  a long-chain (3S)-3-hydroxy fatty acyl-CoA + NAD(+) = a long-chain 3-oxo-fatty acyl-CoA + NADH + H(+) [RHEA:52656]
  1'-[1,2-di-(9Z,12Z-octadecadienoyl)-sn-glycero-3-phospho]-3'-[1-(9Z,12Z-octadecadienoyl)-sn-glycero-3-phospho]-glycerol + (9Z,12Z)-octadecadienoyl-CoA = 1',3'-bis-[1,2-di-(9Z,12Z-octadecadienoyl)-sn-glycero-3-phospho]-glycerol + CoA [RHEA:43672]
  1'-[1,2-di-(9Z,12Z-octadecadienoyl)-sn-glycero-3-phospho]-3'-[1-(9Z,12Z-octadecadienoyl)-sn-glycero-3-phospho]-glycerol + (9Z)-octadecenoyl-CoA = 1'-[1,2-di-(9Z,12Z-octadecadienoyl)-sn-glycero-3-phospho]-3'-[1-(9Z,12Z-octadecadienoyl)-2-(9Z-octadecenoyl)-sn-glycero-3-phospho]-glycerol + CoA [RHEA:43676]
  1'-[1,2-di-(9Z,12Z-octadecadienoyl)-sn-glycero-3-phospho]-3'-[1-(9Z,12Z-octadecadienoyl)-sn-glycero-3-phospho]-glycerol + hexadecanoyl-CoA = 1'-[1,2-di-(9Z,12Z-octadecadienoyl)-sn-glycero-3-phospho]-3'-[1-(9Z,12Z-octadecadienoyl)-2-hexadecanoyl-sn-glycero-3-phospho]-glycerol + CoA [RHEA:43680]
Member: 3-hydroxyacyl-CoA dehydrogenase (EC 1.1.1.35); enoyl-CoA hydratase (EC 4.2.1.17); Delta(3)-Delta(2)-enoyl-CoA isomerase (EC 5.3.3.8). Genes: EGW08_005771 (A0A3S1BLK1)
  a (3S)-3-hydroxyacyl-CoA + NAD(+) = a 3-oxoacyl-CoA + NADH + H(+) [RHEA:22432]
  a 4-saturated-(3S)-3-hydroxyacyl-CoA = a (3E)-enoyl-CoA + H2O [RHEA:20724]
  a (3E)-enoyl-CoA = a 4-saturated (2E)-enoyl-CoA [RHEA:45228]
  a (3Z)-enoyl-CoA = a 4-saturated (2E)-enoyl-CoA [RHEA:45900]
  (3S)-hydroxyhexadecanoyl-CoA + NAD(+) = 3-oxohexadecanoyl-CoA + NADH + H(+) [RHEA:31159]
  (3S)-hydroxyhexanoyl-CoA = (2E)-hexenoyl-CoA + H2O [RHEA:30547]
  (3S)-hydroxydecanoyl-CoA = (2E)-decenoyl-CoA + H2O [RHEA:31191]
  (3S)-hydroxydecanoyl-CoA + NAD(+) = 3-oxodecanoyl-CoA + NADH + H(+) [RHEA:31187]
  (3E)-decenoyl-CoA = (2E)-decenoyl-CoA [RHEA:45752]
  (3E)-hexenoyl-CoA = (2E)-hexenoyl-CoA [RHEA:45736]
  (3S)-hydroxyhexadecanoyl-CoA = (2E)-hexadecenoyl-CoA + H2O [RHEA:31163]
  (3E,5Z)-octadienoyl-CoA = (2E,5Z)-octadienoyl-CoA [RHEA:49932]
  (3Z)-hexenoyl-CoA = (2E)-hexenoyl-CoA [RHEA:45748]
  (3E,5Z)-tetradecadienoyl-CoA = (2E,5Z)-tetradecadienoyl-CoA [RHEA:47464]
  (2S,3S)-3-hydroxy-2-methylbutanoyl-CoA = (2E)-2-methylbut-2-enoyl-CoA + H2O [RHEA:31119]
  (2E)-hexadecenedioyl-CoA + H2O = (3S)-hydroxyhexadecanedioyl-CoA [RHEA:40259]
  (3S)-hydroxyhexadecanedioyl-CoA + NAD(+) = 3-oxohexadecanedioyl-CoA + NADH + H(+) [RHEA:40267]
Member. Genes: EGW08_023424 (A0A3S1AQ55), EGW08_008454 (A0A3S1BHI9)
  4,8-dimethylnonanoyl-CoA + (R)-carnitine = O-4,8-dimethylnonanoyl-(R)-carnitine + CoA [RHEA:44860]
Member. Genes: EGW08_010511 (A0A3S1BDV2)
  (3E,5Z,8Z,11Z,14Z)-eicosapentaenoyl-CoA = (2E,4E,8Z,11Z,14Z)-eicosapentaenoyl-CoA [RHEA:45224]
  (3E,5Z)-octadienoyl-CoA = (2E,4E)-octadienoyl-CoA [RHEA:45244]
Other members. Genes: EGW08_006142 (A0A3S1BDX8)
